Tmem170a
Organism: Mus musculus (translated from human by orthology)
Evidence: text mining, prediction, high-throughput screens or automatic expansion of pathway diagrams; not curated as such by hand
Identifier: Q9D342
Protein name: Transmembrane protein 170A

Text-mined or predicted regulation:
Transcription factors without a cited paper, each regulates transcription of Tmem170a: Ctcf [ENCODE-proximal, PAZAR, DoRothEA confidence D]; E2f4 [HOCOMOCO, PAZAR, DoRothEA confidence C]; Ets1, Fos, Foxa1, Foxp1, Stat1, Tfap2c [PAZAR, DoRothEA confidence D]